Organism: Rattus norvegicus (translated from human by orthology)
Evidence: text mining, prediction, high-throughput screens or automatic expansion of pathway diagrams; not curated as such by hand

Text-mined or predicted regulation:
- Transcription factors without a cited paper, each regulates transcription of [this gene product]: A0A8I5ZMQ8, Ets1, Fos, Mitf, Tfap2c [PAZAR, DoRothEA confidence D]; A6JL60, A6K7B1 [ENCODE-proximal]; Creb1, Nfic [RegNetwork, TRED, DoRothEA confidence D]; E2f4 [ARACNe-GTEx, PAZAR, DoRothEA confidence D]; Foxa1, Hnf4a [ENCODE-proximal, PAZAR, DoRothEA confidence D]; Nr2c2 [ReMap, DoRothEA confidence D]; Rfx1 [HOCOMOCO, ReMap, DoRothEA confidence C]

Target: Spata2
Identifier: Q66HP6
Protein name: Spermatogenesis-associated protein 2